Tetrahydrofolate biosynthesis in Rhizobium esperanzae

Class: Cofactor biosynthesis. Proteins placed by automatic annotation (unreviewed entries).

Sub-pathway: 2-amino-4-hydroxy-6-hydroxymethyl-7,8-dihydropteridine diphosphate from 7,8-dihydroneopterin triphosphate
Step 3 of 4: dihydroneopterin aldolase (EC 4.1.2.25). Genes: GGE15_000044 (A0A7W6UER4)
  7,8-dihydroneopterin = 6-hydroxymethyl-7,8-dihydropterin + glycolaldehyde [RHEA:10540]

Sub-pathway: 7,8-dihydrofolate from 2-amino-4-hydroxy-6-hydroxymethyl-7,8-dihydropteridine diphosphate and 4-aminobenzoate
Step 1 of 2: dihydropteroate synthase (EC 2.5.1.15). Genes: GGE15_000043 (A0A7W6UES4)
  (7,8-dihydropterin-6-yl)methyl diphosphate + 4-aminobenzoate = 7,8-dihydropteroate + diphosphate [RHEA:19949]
Step 2 of 2: tetrahydrofolate synthase (EC 6.3.2.17). Genes: GGE15_006146 (A0A7W6URB3)
  (6S)-5,6,7,8-tetrahydrofolyl-(gamma-L-Glu)(n) + L-glutamate + ATP = (6S)-5,6,7,8-tetrahydrofolyl-(gamma-L-Glu)(n+1) + ADP + phosphate + H(+) [RHEA:10580]

Sub-pathway: 5,6,7,8-tetrahydrofolate from 7,8-dihydrofolate
Step 1 of 1: dihydrofolate reductase (EC 1.5.1.3). Genes: GGE15_004445 (A0A7W6UPQ7)
  (6S)-5,6,7,8-tetrahydrofolate + NADP(+) = 7,8-dihydrofolate + NADPH + H(+) [RHEA:15009]

Not placed at a step:
Other members. Genes: GGE15_000045 (A0A7W6UEP8)
